Organism: Acer truncatum
Source: MapMan bin assignment (PLAZA 5.0)

Genes assigned to this bin (1):
- Atru.chr9.1014

MapMan bin: Protein homeostasis > ubiquitin-proteasome system > ubiquitin-fold protein deconjugation > SUMO deconjugation > protease (FUG)
Identifier: 19.2.3.2.4
Parent bin: Protein homeostasis > ubiquitin-proteasome system > ubiquitin-fold protein deconjugation > SUMO deconjugation
